D-galactarate degradation II

Organism: Bacillus subtilis 168
Source: BsubCyc 2.6
This pathway was predicted computationally in this organism.

Reactions in order:
1. D-galactarate => 5-dehydro-4-deoxy-D-glucarate + H2O (EC 4.2.1.42; GALACTARDEHYDRA-RXN)
   enzyme: D-galactarate dehydratase, encoded by garD (BSU02510)
2. H+ + 5-dehydro-4-deoxy-D-glucarate => CO2 + H2O + 2,5-dioxopentanoate (EC 4.2.1.41; 4.2.1.41-RXN)
   enzyme: 5-dehydro-4-deoxyglucarate dehydratase, encoded by ycbC (BSU02460)
3. 2,5-dioxopentanoate + H2O + NADP+ => 2-oxoglutarate + NADPH + 2 H+ (EC 1.2.1.26; 25-DIOXOVALERATE-DEHYDROGENASE-RXN)
   no enzyme is linked to this step in the database

Genes (3): garD, kdgD, gucD

Identifier: PWY-6497
Pathway class: D-Galactarate Degradation
Key reactions: GALACTARDEHYDRA-RXN
Evidence: computational
